Krtap10-33
Organism: Mus musculus (translated from human by orthology)
Identifier: J3QJV4

Regulation collected from pathway and interaction resources:
1. Foxp3 (Forkhead box protein P3) regulates transcription of Krtap10-33 [HTRIdb; PMID 20554955]
2. Binding partners, no direction known: AI593442 [HuRI, IntAct; PMID 25416956, 32296183]; Adamtsl3 [HuRI, IntAct; PMID 25416956, 32296183]; Adamtsl4 [HuRI, IntAct; PMID 25416956, 32296183]; Aldh3b1 [HuRI, InnateDB, IntAct; PMID 25416956, 32296183]; Bex1 [HuRI, IntAct; PMID 25416956, 32296183]; Bex2 [HuRI, IntAct; PMID 25416956, 32296183]; Bmp7 [HuRI, InnateDB; PMID 25416956]; Carhsp1 [HuRI, IntAct; PMID 25416956, 32296183]; Catsper1 [HuRI, IntAct; PMID 25416956, 32296183]; Chic2 [HuRI, IntAct; PMID 25416956, 32296183]; Chrd [HuRI, IntAct; PMID 25416956, 32296183]; Chrng [HINT, HuRI, IntAct; PMID 25910212, 25416956, 29892012, 32296183]; Cnnm3 [HuRI, IntAct; PMID 25416956, 32296183]; Col8a1 [HuRI, IntAct; PMID 25416956, 32296183]; Crct1 [HuRI, IntAct; PMID 25416956, 32296183]; Creb5 [HuRI, IntAct; PMID 25416956, 32296183]; Ddx6 [HuRI, IntAct; PMID 25416956, 32296183]; Dhrs1 [HuRI, IntAct; PMID 25416956, 32296183]; Dhx57 [HuRI, IntAct; PMID 25416956, 32296183]; Dmrt3 [HuRI, IntAct; PMID 25416956, 32296183]; Dock2 [HuRI, IntAct; PMID 25416956, 32296183]; Fars2 [HuRI, IntAct; PMID 25416956, 32296183]; Fbxw5 [HuRI, IntAct; PMID 25416956, 32296183]; Glrx3 [HuRI, IntAct; PMID 25416956, 32296183]; Gm14444 [HuRI, IntAct; PMID 25416956, 32296183]; Gm38119 [HuRI, IntAct; PMID 25416956, 29892012, 32296183]; Hhex [HuRI, IntAct; PMID 25416956, 32296183]; Hoxa1 [HuRI, IntAct; PMID 25416956, 32296183]; Hpcal1 [HuRI, IntAct; PMID 25416956, 32296183]; Hsd3b7 [HuRI, IntAct; PMID 25416956, 32296183]
3. Binding partners, no direction known: Igsf8 [HuRI, IntAct; PMID 25416956, 32296183]; Josd1 [HuRI, IntAct; PMID 25416956, 32296183]; Klhl38 [HuRI, IntAct; PMID 25416956, 32296183]; Krt20 [HuRI, IntAct; PMID 25416956, 32296183]; Krtap10-10 [HuRI, IntAct; PMID 25416956, 32296183]; Krtap10-20 [HuRI, IntAct; PMID 25416956, 32296183]; Krtap10-21 [HuRI, IntAct; PMID 25416956, 32296183]; Krtap10-22 [HuRI, IntAct; PMID 25416956, 32296183]; Krtap10-23 [HuRI, IntAct; PMID 25416956, 32296183]; Krtap10-24 [HuRI, IntAct; PMID 25416956, 32296183]; Krtap10-25 [HuRI, IntAct; PMID 25416956, 32296183]; Krtap10-26 [HuRI, IntAct; PMID 25416956, 32296183]; Krtap10-27 [HuRI, IntAct; PMID 25416956, 32296183]; Krtap10-28 [HuRI, IntAct; PMID 25416956, 32296183]; Krtap10-29 [HuRI, IntAct; PMID 25416956, 32296183]; Krtap10-30 [HuRI, IntAct; PMID 25416956, 32296183]; Krtap10-31 [HuRI, IntAct; PMID 25416956, 32296183]; Krtap10-32 [HuRI, IntAct; PMID 25416956, 32296183]; Krtap10-33 [HuRI, IntAct; PMID 25416956, 32296183]; Krtap10-34 [HuRI, IntAct; PMID 25416956, 32296183]; Krtap10-4 [HuRI, IntAct; PMID 25416956, 32296183]; Krtap12-1 [HuRI, IntAct; PMID 25416956, 32296183]; Krtap12-20 [HuRI, IntAct; PMID 25416956, 32296183]; Krtap12-21 [HuRI, IntAct; PMID 25416956, 32296183]; Krtap12-22 [HuRI, IntAct; PMID 25416956, 32296183]; Krtap12-23 [HuRI, IntAct; PMID 25416956, 32296183]; Krtap3-2 [HuRI, IntAct; PMID 25416956, 32296183]; Krtap4-13 [HuRI, IntAct; PMID 25416956, 32296183]; Krtap4-2 [HuRI, IntAct; PMID 25416956, 32296183]; Krtap4-24 [HuRI, IntAct; PMID 25416956, 32296183]
4. Binding partners, no direction known: Krtap4-25 [HuRI, IntAct; PMID 25416956, 32296183]; Krtap4-26 [HuRI, IntAct; PMID 25416956, 32296183]; Krtap4-6 [HuRI, IntAct; PMID 25416956, 32296183]; Krtap4-7 [HuRI, IntAct; PMID 25416956, 32296183]; Krtap5-20 [HuRI, IntAct; PMID 25416956, 32296183]; Krtap5-21 [HuRI, IntAct; PMID 25416956, 32296183]; Krtap5-24 [HuRI, IntAct; PMID 25416956, 32296183]; Krtap5-25 [HuRI, IntAct; PMID 25416956, 32296183]; Krtap5-4 [HuRI, IntAct; PMID 25416956, 32296183]; Krtap5-5 [HuRI, IntAct; PMID 25416956, 32296183]; Krtap9-1 [HuRI, IntAct; PMID 25416956, 32296183]; Krtap9-20 [HuRI, IntAct; PMID 25416956, 32296183]; Krtap9-21 [HuRI, IntAct; PMID 25416956, 32296183]; Krtap9-22 [HuRI, IntAct; PMID 25416956, 32296183]; Lce1a1 [HuRI, IntAct; PMID 25416956, 29892012, 32296183]; Lce1a2 [HuRI, IntAct; PMID 25416956, 29892012, 32296183]; Lce1b [HuRI, IntAct; PMID 25416956, 29892012, 32296183]; Lce1c [HuRI, IntAct; PMID 25416956, 29892012, 32296183]; Lce1d [HuRI, IntAct; PMID 25416956, 29892012, 32296183]; Lce1e [HuRI, IntAct; PMID 25416956, 29892012, 32296183]; Lce1f [HuRI, IntAct; PMID 25416956, 29892012, 32296183]; Lce1g [HuRI, IntAct; PMID 25416956, 29892012, 32296183]; Lce1i [HuRI, IntAct; PMID 25416956, 29892012, 32296183]; Lce1k [HuRI, IntAct; PMID 25416956, 29892012, 32296183]; Lce1l [HuRI, IntAct; PMID 25416956, 29892012, 32296183]; Lce3a [HuRI, IntAct; PMID 25416956, 32296183]; Lce3b [HuRI, IntAct; PMID 25416956, 32296183]; Lce3c [HuRI, IntAct; PMID 25416956, 32296183]; Lce3d [HuRI, IntAct; PMID 25416956, 32296183]; Lce3e [HuRI, IntAct; PMID 25416956, 32296183]
5. Binding partners, no direction known: Lce3f [HuRI, IntAct; PMID 25416956, 32296183]; Mapkbp1 [HuRI, IntAct; PMID 25416956, 32296183]; Meox2 [HuRI, IntAct; PMID 25416956]; Mxi1 [HuRI, IntAct; PMID 25416956, 32296183]; Naxd [HuRI, IntAct; PMID 25416956, 32296183]; Npdc1 [HuRI, IntAct; PMID 25416956, 32296183]; Nufip2 [HuRI, IntAct; PMID 25416956, 32296183]; Otx1 [HuRI, IntAct; PMID 25416956, 32296183]; Prkab2 [HuRI, IntAct; PMID 25416956, 32296183]; Prpf31 [HINT, HuRI, IntAct; PMID 25910212, 25416956, 32296183]; Prr13 [HuRI, IntAct; PMID 25416956, 32296183]; Ptpmt1 [HuRI, IntAct; PMID 25416956, 32296183]; Scnm1 [HuRI, IntAct; PMID 25416956, 32296183]; Slc23a1 [HuRI, IntAct; PMID 25416956, 29892012]; Slc6a20a [HuRI, IntAct; PMID 25416956, 32296183]; Smcp [HuRI, IntAct; PMID 25416956, 32296183]; Spry1 [HuRI, IntAct; PMID 25416956, 32296183]; Stk16 [HuRI, IntAct; PMID 25416956, 32296183]; Susd6 [HuRI, IntAct; PMID 25416956, 32296183]; Thap7 [HuRI, IntAct; PMID 25416956, 32296183]; Tle5 [HuRI, InnateDB; PMID 25416956]; Utp23 [HuRI, IntAct; PMID 25416956, 32296183]; Uxt [HuRI, IntAct; PMID 25416956, 32296183]; Wif1 [HuRI, IntAct; PMID 25416956, 32296183]; Zbtb24 [HuRI, IntAct; PMID 25416956, 32296183]; Zbtb9 [HuRI, IntAct; PMID 25416956, 32296183]; Znf473 [HuRI, IntAct; PMID 25416956, 32296183]; Zscan21 [HuRI, IntAct; PMID 25416956, 32296183]